Regulon: Cagra.3359s0011 targets
Species: Capsella grandiflora
Database: PlantRegMap
Method: promoter scan with the factor's binding motif, no further support

Genes with the motif in their promoter (523):
Cagra.18069s0001, Cagra.0202s0058, Cagra.1226s0103, Cagra.1725s0094, Cagra.10427s0022, Cagra.4399s0014, Cagra.0133s0019, Cagra.0860s0024, Cagra.2615s0001, Cagra.1671s0025, Cagra.3134s0003, Cagra.1033s0008, Cagra.16943s0003, Cagra.2552s0018, Cagra.0434s0022, Cagra.3356s0079, Cagra.0202s0004, Cagra.7352s0008, Cagra.1696s0034, Cagra.0846s0004, Cagra.10726s0012, Cagra.4553s0014, Cagra.1043s0027, Cagra.27717s0001, Cagra.0769s0022,
Cagra.10514s0001, Cagra.4006s0003, Cagra.3501s0139, Cagra.1714s0009, Cagra.0917s0078, Cagra.0925s0064, Cagra.6008s0003, Cagra.7393s0001, Cagra.15862s0001, Cagra.0338s0011, Cagra.3957s0013, Cagra.2236s0028, Cagra.4923s0006, Cagra.5249s0001, Cagra.1587s0001, Cagra.0917s0065, Cagra.0380s0064, Cagra.0926s0087, Cagra.1085s0020, Cagra.15959s0001, Cagra.2516s0003, Cagra.10702s0004, Cagra.0139s0003, Cagra.3181s0011, Cagra.1508s0133,
Cagra.13424s0007, Cagra.0551s0015, Cagra.0568s0112, Cagra.1125s0011, Cagra.0301s0028, Cagra.5447s0008, Cagra.3364s0016, Cagra.3527s0015, Cagra.0926s0055, Cagra.22721s0001, Cagra.0618s0009, Cagra.1013s0061, Cagra.4091s0014, Cagra.6254s0032, Cagra.3706s0062, Cagra.11163s0001, Cagra.6133s0011, Cagra.0897s0061, Cagra.4003s0029, Cagra.0427s0010, Cagra.0698s0023, Cagra.0004s0016, Cagra.7393s0005, Cagra.0917s0015, Cagra.2654s0008,
Cagra.1968s0011, Cagra.1569s0007, Cagra.0926s0065, Cagra.0277s0008, Cagra.2179s0003, Cagra.0568s0002, Cagra.0086s0064, Cagra.0084s0005, Cagra.0551s0001, Cagra.4395s0121, Cagra.2848s0048, Cagra.1138s0001, Cagra.0551s0017, Cagra.0062s0035, Cagra.1372s0026, Cagra.8649s0003, Cagra.1734s0001, Cagra.9536s0024, Cagra.0716s0068, Cagra.5341s0005, Cagra.3651s0002, Cagra.0578s0021, Cagra.2238s0034, Cagra.3784s0001, Cagra.1725s0045,
Cagra.6767s0002, Cagra.2826s0005, Cagra.9380s0001, Cagra.0380s0065, Cagra.3807s0045, Cagra.0147s0073, Cagra.6845s0026, Cagra.3501s0134, Cagra.30114s0001, Cagra.0787s0002, Cagra.2007s0036, Cagra.4395s0145, Cagra.0301s0019, Cagra.0891s0066, Cagra.1961s0037, Cagra.2240s0054, Cagra.1642s0079, Cagra.16741s0003, Cagra.17706s0001, Cagra.10427s0021, Cagra.5249s0010, Cagra.1504s0037, Cagra.0096s0022, Cagra.1508s0013, Cagra.0342s0022,
Cagra.1619s0004, Cagra.0133s0036, Cagra.0418s0020, Cagra.4395s0173, Cagra.2515s0070, Cagra.1744s0005, Cagra.1508s0027, Cagra.1696s0042, Cagra.0551s0046, Cagra.2248s0025, Cagra.1961s0038, Cagra.2117s0041, Cagra.2515s0069, Cagra.5249s0009, Cagra.1914s0037, Cagra.2991s0014, Cagra.4396s0049, Cagra.0799s0032, Cagra.1696s0043, Cagra.1562s0030, Cagra.1232s0018, Cagra.0005s0011, Cagra.1008s0004, Cagra.0301s0059, Cagra.1508s0026,
Cagra.3517s0038, Cagra.4694s0005, Cagra.1036s0012, Cagra.25274s0001, Cagra.0562s0035, Cagra.4553s0025, Cagra.0133s0004, Cagra.0277s0009, Cagra.18315s0009, Cagra.6622s0014, Cagra.1642s0050, Cagra.4082s0022, Cagra.1043s0028, Cagra.4739s0004, Cagra.5557s0006, Cagra.4006s0012, Cagra.1822s0058, Cagra.1390s0024, Cagra.1150s0032, Cagra.3576s0001, Cagra.2961s0005, Cagra.0891s0052, Cagra.1626s0045, Cagra.2306s0037, Cagra.13191s0002,
Cagra.0228s0066, Cagra.4326s0006, Cagra.0808s0017, Cagra.1642s0043, Cagra.1361s0012, Cagra.0716s0062, Cagra.0596s0004, Cagra.14373s0003, Cagra.0447s0005, Cagra.0558s0005, Cagra.1582s0025, Cagra.0531s0003, Cagra.2515s0040, Cagra.0551s0033, Cagra.2021s0006, Cagra.1671s0326, Cagra.3517s0003, Cagra.29644s0001, Cagra.2097s0024, Cagra.0712s0007, Cagra.5742s0016, Cagra.1150s0027, Cagra.0906s0013, Cagra.1671s0398, Cagra.2238s0071,
Cagra.1597s0018, Cagra.18423s0001, Cagra.1225s0048, Cagra.28753s0001, Cagra.0690s0057, Cagra.4395s0214, Cagra.0609s0001, Cagra.2108s0007, Cagra.1226s0093, Cagra.0917s0043, Cagra.0568s0200, Cagra.0686s0015, Cagra.1664s0004, Cagra.8839s0002, Cagra.0084s0046, Cagra.0434s0017, Cagra.1062s0027, Cagra.3501s0158, Cagra.0876s0030, Cagra.0551s0063, Cagra.0568s0125, Cagra.1043s0013, Cagra.1062s0009, Cagra.0445s0004, Cagra.2882s0004,
Cagra.2248s0026, Cagra.9017s0002, Cagra.2991s0053, Cagra.2925s0010, Cagra.7245s0001, Cagra.1629s0072, Cagra.0248s0059, Cagra.2314s0004, Cagra.2351s0001, Cagra.11446s0001, Cagra.0147s0034, Cagra.1085s0052, Cagra.0568s0201, Cagra.1536s0004, Cagra.2098s0070, Cagra.1390s0023, Cagra.1013s0060, Cagra.0914s0004, Cagra.3527s0032, Cagra.3631s0005, Cagra.4006s0010, Cagra.0133s0112, Cagra.3834s0004, Cagra.0381s0001, Cagra.4396s0041,
Cagra.1365s0075, Cagra.1398s0013, Cagra.1043s0012, Cagra.9245s0001, Cagra.0906s0020, Cagra.3501s0087, Cagra.4610s0001, Cagra.1062s0013, Cagra.2471s0030, Cagra.0216s0044, Cagra.0664s0032, Cagra.2197s0014, Cagra.0926s0056, Cagra.1183s0003, Cagra.0404s0003, Cagra.8641s0002, Cagra.1569s0018, Cagra.0628s0005, Cagra.4006s0015, Cagra.3145s0001, Cagra.30350s0001, Cagra.16014s0001, Cagra.0147s0062, Cagra.1043s0036, Cagra.0248s0128,
Cagra.2098s0071, Cagra.0114s0002, Cagra.0534s0047, Cagra.2238s0012, Cagra.2181s0009, Cagra.4553s0015, Cagra.23885s0001, Cagra.4399s0023, Cagra.0050s0137, Cagra.0909s0010, Cagra.12832s0001, Cagra.7786s0006, Cagra.0216s0043, Cagra.1968s0147, Cagra.0716s0067, Cagra.0133s0091, Cagra.0917s0002, Cagra.3418s0012, Cagra.9217s0002, Cagra.2564s0031, Cagra.8707s0001, Cagra.6152s0006, Cagra.5414s0026, Cagra.0086s0015, Cagra.0629s0014,
Cagra.1085s0024, Cagra.0007s0067, Cagra.0380s0044, Cagra.1398s0014, Cagra.24488s0002, Cagra.0202s0050, Cagra.0684s0044, Cagra.0084s0004, Cagra.12003s0002, Cagra.0716s0079, Cagra.1383s0030, Cagra.2849s0009, Cagra.1995s0001, Cagra.5408s0001, Cagra.0578s0022, Cagra.3501s0044, Cagra.1043s0001, Cagra.6066s0001, Cagra.0248s0073, Cagra.0925s0016, Cagra.12206s0004, Cagra.6160s0003, Cagra.2418s0029, Cagra.0154s0030, Cagra.3501s0088,
Cagra.0342s0019, Cagra.1642s0044, Cagra.4138s0013, Cagra.7354s0012, Cagra.1365s0015, Cagra.0605s0087, Cagra.25917s0014, Cagra.1443s0014, Cagra.2374s0057, Cagra.1838s0046, Cagra.2552s0012, Cagra.6651s0001, Cagra.3834s0003, Cagra.4694s0004, Cagra.5414s0027, Cagra.4923s0007, Cagra.0531s0002, Cagra.0650s0002, Cagra.1157s0006, Cagra.21579s0001, Cagra.0568s0123, Cagra.0926s0045, Cagra.3501s0007, Cagra.0878s0011, Cagra.3528s0013,
Cagra.14982s0003, Cagra.1618s0005, Cagra.24049s0008, Cagra.0664s0036, Cagra.0568s0221, Cagra.1642s0075, Cagra.0050s0069, Cagra.4290s0004, Cagra.0430s0018, Cagra.4622s0012, Cagra.0531s0004, Cagra.14900s0007, Cagra.0568s0153, Cagra.4553s0024, Cagra.9536s0013, Cagra.0301s0060, Cagra.0104s0007, Cagra.1189s0060, Cagra.2552s0024, Cagra.0802s0005, Cagra.0448s0013, Cagra.0812s0024, Cagra.0096s0046, Cagra.1225s0122, Cagra.6942s0019,
Cagra.1261s0022, Cagra.0062s0034, Cagra.0537s0013, Cagra.1062s0028, Cagra.1317s0076, Cagra.3126s0017, Cagra.1504s0020, Cagra.1797s0001, Cagra.4222s0008, Cagra.4396s0040, Cagra.0255s0005, Cagra.11546s0008, Cagra.3126s0004, Cagra.0380s0051, Cagra.0450s0018, Cagra.1043s0002, Cagra.5742s0013, Cagra.1504s0045, Cagra.0645s0018, Cagra.9536s0025, Cagra.2117s0003, Cagra.0664s0012, Cagra.0887s0010, Cagra.1317s0007, Cagra.0084s0045,
Cagra.22718s0003, Cagra.2238s0055, Cagra.21749s0001, Cagra.1618s0004, Cagra.4326s0007, Cagra.4205s0012, Cagra.2935s0005, Cagra.1914s0014, Cagra.10514s0002, Cagra.1504s0013, Cagra.0147s0059, Cagra.2420s0016, Cagra.3960s0005, Cagra.3706s0013, Cagra.1642s0029, Cagra.20893s0004, Cagra.30399s0001, Cagra.4006s0039, Cagra.4031s0038, Cagra.1504s0034, Cagra.0147s0037, Cagra.0483s0031, Cagra.0909s0011, Cagra.0897s0075, Cagra.2240s0019,
Cagra.2961s0045, Cagra.2108s0006, Cagra.2515s0039, Cagra.1150s0022, Cagra.4006s0013, Cagra.1671s0397, Cagra.0007s0084, Cagra.25917s0016, Cagra.1033s0010, Cagra.3675s0011, Cagra.4190s0011, Cagra.0050s0006, Cagra.1725s0076, Cagra.0216s0008, Cagra.1850s0023, Cagra.2438s0010, Cagra.1822s0001, Cagra.2438s0009, Cagra.15036s0017, Cagra.1659s0010, Cagra.3501s0092, Cagra.0248s0072, Cagra.0664s0072, Cagra.1632s0035, Cagra.4395s0101,
Cagra.2238s0042, Cagra.0917s0053, Cagra.2991s0013, Cagra.9553s0009, Cagra.0666s0039, Cagra.3166s0037, Cagra.1085s0025, Cagra.2007s0042, Cagra.7354s0011, Cagra.1194s0003, Cagra.0404s0004, Cagra.3514s0010, Cagra.3166s0067, Cagra.1164s0002, Cagra.1194s0002, Cagra.0050s0017, Cagra.7974s0012, Cagra.1154s0001, Cagra.2566s0010, Cagra.2961s0006, Cagra.1953s0003, Cagra.1264s0009, Cagra.0860s0023, Cagra.0753s0040, Cagra.25009s0002,
Cagra.0027s0011, Cagra.0003s0031, Cagra.1111s0012, Cagra.9954s0002, Cagra.1398s0025, Cagra.4091s0016, Cagra.2849s0010, Cagra.2515s0022, Cagra.1383s0027, Cagra.0736s0011, Cagra.0568s0095, Cagra.7750s0002, Cagra.3706s0004, Cagra.14149s0001, Cagra.1952s0008, Cagra.0716s0032, Cagra.5120s0019, Cagra.0216s0029, Cagra.0570s0014, Cagra.4273s0009, Cagra.0568s0024, Cagra.0891s0083, Cagra.13611s0002, Cagra.0824s0055, Cagra.0050s0044,
Cagra.0891s0077, Cagra.0605s0059, Cagra.0495s0044, Cagra.0686s0001, Cagra.1905s0006, Cagra.0926s0024, Cagra.4395s0071, Cagra.7786s0002, Cagra.17947s0001, Cagra.1062s0006, Cagra.0444s0003, Cagra.0542s0003, Cagra.29035s0001, Cagra.11000s0001, Cagra.0891s0029, Cagra.0404s0005, Cagra.0005s0010, Cagra.2954s0005, Cagra.13611s0003, Cagra.1952s0013, Cagra.0592s0001, Cagra.1642s0018, Cagra.0255s0035
